Carbohydrate-active enzymes of one genome, by CAZy family (locus or protein name [GenBank protein]).
Glycoside Hydrolases (GH) in 114 proteins; GlycosylTransferases (GT) in 39 proteins; Polysaccharide Lyases (PL) in 11 proteins; Carbohydrate Esterases (CE) in 11 proteins; Auxiliary Activitys (AA) in 1 proteins; Carbohydrate-Binding Modules (CBM) in 34 proteins

GH1 (4): PQ460_07255 [WDF52204.1]; PQ460_16335 [WDF49569.1]; PQ460_11375 [WDF52983.1]; PQ460_01705 (AscB) [WDF51199.1]
GH2 (8): PQ460_13900 [WDF49105.1]; PQ460_07805 [WDF53162.1]; PQ460_09750 [WDF52669.1]; PQ460_16760 [WDF49647.1]; PQ460_08910 [WDF52509.1]; PQ460_19135 [WDF50079.1]; PQ460_22475 [WDF50702.1]; PQ460_01600 [WDF51178.1]
GH3 (5): PQ460_08490 (NagZ) [WDF52429.1]; PQ460_18530 [WDF49967.1]; PQ460_07995 [WDF52339.1]; PQ460_13715 [WDF49069.1]; PQ460_22650 [WDF50736.1]
GH3+CBM6 (1): PQ460_02440 [WDF51339.1]
GH4 (4): PQ460_19490 [WDF50148.1]; PQ460_11740 (MelA) [WDF53053.1]; PQ460_22540 [WDF50715.1]; PQ460_22415 [WDF50690.1]
GH5 (1): PQ460_20845 [WDF50391.1]
GH5+CBM3 (1): PQ460_19405 [WDF50131.1]
GH5+CBM46 (1): PQ460_19910 [WDF50227.1]
GH6+CBM3 (1): PQ460_12010 [WDF53197.1]
GH8 (1): PQ460_22535 [WDF50714.1]
GH10 (1): PQ460_00565 [WDF50981.1]
GH12 (2): PQ460_12005 [WDF53103.1]; PQ460_18835 [WDF50024.1]
GH13 (5): PQ460_05335 [WDF51858.1]; PQ460_22285 [WDF50664.1]; PQ460_06400 [WDF52043.1]; PQ460_01425 [WDF51144.1]; PQ460_13125 (TreC) [WDF48954.1]
GH16 (1): PQ460_12435 [WDF48829.1]
GH16+CBM92 (1): PQ460_13005 [WDF48931.1]
GH18 (3): PQ460_19730 [WDF53280.1]; PQ460_15125 [WDF49339.1]; PQ460_04605 [WDF51737.1]
GH18+CBM5 (1): PQ460_20630 [WDF50350.1]
GH23 (2): PQ460_16400 [WDF49580.1]; PQ460_07520 [WDF52254.1]
GH25 (1): PQ460_18245 [WDF53262.1]
GH27 (1): PQ460_09870 [WDF52691.1]
GH29 (2): PQ460_18355 [WDF49935.1]; PQ460_00835 [WDF51029.1]
GH30 (1): PQ460_13965 [WDF49118.1]
GH30+CBM13 (1): PQ460_12305 [WDF48803.1]
GH31 (3): PQ460_12995 [WDF48929.1]; PQ460_15540 (YicI) [WDF49418.1]; PQ460_21410 [WDF50501.1]
GH32 (6): PQ460_07830 [WDF52307.1]; PQ460_13805 [WDF49086.1]; PQ460_16740 [WDF49643.1]; PQ460_07835 [WDF52308.1]; PQ460_01910 [WDF51238.1]; PQ460_08425 [WDF52417.1]
GH35 (1): PQ460_00830 (fragment) [WDF53105.1]
GH36 (2): PQ460_08960 [WDF52519.1]; PQ460_20450 [WDF50328.1]
GH38 (2): PQ460_19125 [WDF50078.1]; PQ460_18525 [WDF49966.1]
GH42 (3): PQ460_15330 [WDF49378.1]; PQ460_11670 [WDF53039.1]; PQ460_13815 [WDF49088.1]
GH43 (7): PQ460_22630 [WDF50732.1]; PQ460_13665 [WDF49059.1]; PQ460_00370 [WDF50943.1]; PQ460_22405 [WDF50688.1]; PQ460_04350 [WDF53127.1]; PQ460_13695 [WDF49065.1]; PQ460_19240 [WDF50099.1]
GH43+CBM13 (1): PQ460_06785 [WDF52113.1]
GH43+CBM32 (1): PQ460_22270 [WDF50661.1]
GH43+CBM35 (1): PQ460_16795 [WDF53243.1]
GH43+CBM6 (1): PQ460_12430 [WDF48828.1]
GH43+CBM91 (2): PQ460_13680 [WDF49062.1]; PQ460_12365 [WDF48815.1]
GH51 (3): PQ460_22635 [WDF50733.1]; PQ460_17990 [WDF49868.1]; PQ460_17965 [WDF53259.1]
GH52 (1): PQ460_19140 [WDF50080.1]
GH53 (1): PQ460_13800 [WDF49085.1]
GH65 (1): PQ460_16995 [WDF49690.1]
GH68 (1): PQ460_16745 [WDF49644.1]
GH78 (1): PQ460_12145 [WDF48774.1]
GH88 (1): PQ460_08750 [WDF52479.1]
GH94 (1): PQ460_14420 [WDF49206.1]
GH95 (1): PQ460_04210 [WDF51665.1]
GH105 (2): PQ460_20775 [WDF50378.1]; PQ460_00985 [WDF51058.1]
GH106 (1): PQ460_09755 [WDF52670.1]
GH125 (3): PQ460_22195 [WDF50647.1]; PQ460_19130 (fragment) [WDF53275.1]; PQ460_18520 [WDF49965.1]
GH126 (1): PQ460_00840 [WDF51030.1]
GH127 (2): PQ460_12030 [WDF48753.1]; PQ460_10165 [WDF52749.1]
GH136 (1): PQ460_08150 [WDF52367.1]
GH140 (1): PQ460_09760 [WDF52671.1]
GH173 (1): PQ460_09745 [WDF52668.1]
GH193 (1): PQ460_12445 [WDF48831.1]
GHnc (1): PQ460_13375 [WDF49002.1]
GT1 (2): PQ460_12760 [WDF48886.1]; PQ460_12505 [WDF53203.1]
GT2 (15): PQ460_17235 [WDF53250.1]; PQ460_02860 [WDF51419.1]; PQ460_07060 [WDF52166.1]; PQ460_03160 [WDF51478.1]; PQ460_00855 [WDF51033.1]; PQ460_03495 [WDF51543.1]; PQ460_03435 [WDF51531.1]; PQ460_12615 [WDF48862.1]; PQ460_07045 [WDF52163.1]; PQ460_03455 [WDF51535.1]; PQ460_03225 [WDF51491.1]; PQ460_03150 [WDF51476.1]; PQ460_04250 [WDF51673.1]; PQ460_03490 [WDF51542.1]; PQ460_02760 [WDF51399.1]
GT4 (8): PQ460_09205 (BshA) [WDF52564.1]; PQ460_01700 [WDF51198.1]; PQ460_21270 [WDF50473.1]; PQ460_21285 [WDF50476.1]; PQ460_16285 [WDF49559.1]; PQ460_15820 [WDF49471.1]; PQ460_21260 [WDF50471.1]; PQ460_07055 [WDF52165.1]
GT4+GT4 (1): PQ460_03440 [WDF51532.1]
GT5 (1): PQ460_10465 (GlgA) [WDF52807.1]
GT20 (1): PQ460_03395 [WDF51524.1]
GT26 (1): PQ460_03045 [WDF51455.1]
GT28 (3): PQ460_21230 [WDF50465.1]; PQ460_17245 [WDF49734.1]; PQ460_07645 (MurG) [WDF52277.1]
GT35 (1): PQ460_13740 [WDF49074.1]
GT51 (2): PQ460_08090 [WDF52356.1]; PQ460_10115 [WDF52739.1]
GT108 (1): PQ460_16270 [WDF49556.1]
GT119 (2): PQ460_05855 [WDF51954.1]; PQ460_02910 [WDF51428.1]
GTnc (1): PQ460_10660 [WDF52844.1]
PL1 (3): PQ460_00910 [WDF51043.1]; PQ460_18810 [WDF50019.1]; PQ460_16640 [WDF53241.1]
PL3 (1): PQ460_11960 [WDF53094.1]
PL4 (1): PQ460_00445 [WDF50957.1]
PL9 (2): PQ460_11750 [WDF53194.1]; PQ460_22620 [WDF53308.1]
PL10 (1): PQ460_12260 (PelA) [WDF48795.1]
PL11 (1): PQ460_19385 [WDF50127.1]
PL33 (1): PQ460_08715 [WDF52473.1]
CE4 (2): PQ460_08980 [WDF52523.1]; PQ460_09680 [WDF52655.1]
CE7 (1): PQ460_05355 [WDF51862.1]
CE8 (2): PQ460_18785 [WDF50014.1]; PQ460_14175 [WDF49160.1]
CE9 (2): PQ460_18095 (NagA) [WDF49889.1]; PQ460_05505 (NagA) [WDF51891.1]
CE12 (2): PQ460_20780 [WDF50379.1]; PQ460_12055 [WDF53198.1]
CE12+PL11 (1): PQ460_19295 [WDF50110.1]
CE14 (1): PQ460_09200 (Bshb1) [WDF52563.1]
AA10+CBM5 (1): PQ460_20625 [WDF50349.1]
CBM3 (1): PQ460_13335 [WDF48994.1]
CBM32+CBM32 (1): PQ460_19060 [WDF50065.1]
CBM32+GH26 (1): PQ460_07780 [WDF52299.1]
CBM34+GH13 (1): PQ460_21765 [WDF50566.1]
CBM35+CBM35+GH39 (1): PQ460_10150 [WDF52746.1]
CBM35+GH39+CBM35 (1): PQ460_08930 [WDF52513.1]
CBM38+CBM38+GH32+CBM38 (1): PQ460_07840 [WDF52309.1]
CBM48+GH13 (2): PQ460_10460 (GlgB) [WDF52806.1]; PQ460_06370 (PulA) [WDF52037.1]
CBM50 (4): PQ460_18235 [WDF49915.1]; PQ460_21790 [WDF53302.1]; PQ460_00170 [WDF50904.1]; PQ460_18295 [WDF49924.1]
CBM54 (2): PQ460_19865 [WDF50218.1]; PQ460_00475 [WDF50963.1]
CBM56 (1): PQ460_01235 [WDF51108.1]
CBM56+GH64 (1): PQ460_19370 [WDF50124.1]
CBM61+GH53+CBM61 (1): PQ460_00380 [WDF53317.1]
CBM63 (1): PQ460_19050 [WDF53274.1]
CBM66+CBM66+GH32 (1): PQ460_01915 [WDF51239.1]

The entry described above is Paenibacillus sp. KACC 21273.